# Acarbose and validamycin biosynthesis - Mycobacterium leprae TN
KEGG pathway mle00525
Organism: Mycobacterium leprae TN (Prokaryotes > Bacteria > Actinomycetota > Mycobacterium)
Derived from the reference map by orthology, which does not show that the pathway is active here.
Only part of this genome's gene assignments is listed here.
Class: Metabolism > Biosynthesis of other secondary metabolites

Reactions:
D-Glucose 1-phosphate => dTDP-glucose. dTTP + D-Glucose 1-phosphate <=> Diphosphate + dTDP-glucose (R02328, EC 2.7.7.24). Catalysed by glucose-1-phosphate thymidylyltransferase: rfbA (ML2503).
dTDP-glucose => dTDP-4-oxo-6-deoxy-D-glucose. dTDP-glucose <=> dTDP-4-oxo-6-deoxy-D-glucose + H2O (R06513, EC 4.2.1.46). Catalysed by dTDP-glucose 4,6-dehydratase: rmlB (ML1964).
